Regulon: Cc06_g09920 targets
Species: Coffea canephora
Database: PlantRegMap
Method: promoter scan with the factor's binding motif, no further support

Genes with the motif in their promoter (315):
Cc02_g04350, Cc07_g13830, Cc02_g03800, Cc02_g29800, Cc05_g08240, Cc01_g17810, Cc02_g02790, Cc10_g06800, Cc11_g13930, Cc05_g02750, Cc05_g05450, Cc03_g08020, Cc08_g12410, Cc04_g05590, Cc08_g12180, Cc03_g10450, Cc07_g07290, Cc11_g06300, Cc03_g11570, Cc08_g06550, Cc00_g06150, Cc06_g05360, Cc00_g02950, Cc02_g31940, Cc06_g02240,
Cc01_g16410, Cc04_g16780, Cc00_g18040, Cc03_g04950, Cc03_g07300, Cc05_g12920, Cc06_g20470, Cc09_g02980, Cc11_g16670, Cc11_g14950, Cc05_g14850, Cc04_g08520, Cc05_g07830, Cc01_g11710, Cc00_g20550, Cc04_g14180, Cc08_g11390, Cc04_g12840, Cc09_g07870, Cc00_g14390, Cc11_g09270, Cc03_g09360, Cc11_g01100, Cc01_g14230, Cc04_g10040,
Cc07_g09000, Cc07_g19960, Cc06_g13820, Cc02_g34530, Cc02_g39290, Cc11_g03020, Cc07_g02220, Cc06_g06270, Cc10_g13570, Cc05_g07860, Cc03_g02890, Cc01_g05860, Cc07_g02090, Cc03_g10130, Cc06_g13940, Cc02_g22460, Cc11_g07270, Cc09_g00080, Cc01_g04190, Cc00_g08870, Cc10_g05780, Cc07_g01400, Cc04_g06060, Cc02_g31430, Cc11_g14280,
Cc03_g11330, Cc06_g07660, Cc11_g17470, Cc08_g10020, Cc01_g10330, Cc10_g15860, Cc01_g13760, Cc02_g23690, Cc00_g03530, Cc08_g07480, Cc02_g20310, Cc01_g18810, Cc06_g18070, Cc08_g06100, Cc02_g10660, Cc07_g13460, Cc02_g23910, Cc02_g39000, Cc08_g16870, Cc05_g09800, Cc03_g07710, Cc03_g03120, Cc01_g01160, Cc00_g10850, Cc04_g05100,
Cc02_g01290, Cc01_g10720, Cc03_g07140, Cc00_g11100, Cc07_g20080, Cc00_g15910, Cc06_g10460, Cc00_g08580, Cc02_g29890, Cc01_g12420, Cc01_g19700, Cc00_g04450, Cc09_g02920, Cc11_g08170, Cc08_g01660, Cc08_g04610, Cc00_g06200, Cc06_g22420, Cc04_g10210, Cc00_g07060, Cc10_g05850, Cc05_g12000, Cc07_g03160, Cc09_g08860, Cc05_g10540,
Cc07_g18570, Cc11_g00370, Cc01_g09690, Cc05_g16600, Cc04_g09300, Cc02_g28600, Cc00_g31240, Cc11_g05840, Cc02_g23680, Cc01_g19940, Cc07_g15950, Cc06_g15630, Cc03_g09660, Cc04_g12510, Cc07_g08330, Cc05_g02760, Cc07_g09160, Cc02_g26520, Cc11_g02560, Cc02_g14250, Cc02_g06160, Cc01_g18900, Cc00_g29530, Cc00_g12690, Cc01_g12990,
Cc04_g03850, Cc00_g00050, Cc09_g02570, Cc06_g05510, Cc11_g01320, Cc02_g26690, Cc02_g35350, Cc11_g08520, Cc08_g15060, Cc11_g07430, Cc08_g01350, Cc06_g03110, Cc06_g10120, Cc06_g17700, Cc11_g07530, Cc02_g26550, Cc03_g13940, Cc00_g33840, Cc07_g01210, Cc08_g03910, Cc01_g17300, Cc11_g02860, Cc10_g12930, Cc05_g01890, Cc02_g33710,
Cc08_g02730, Cc10_g04820, Cc01_g07000, Cc10_g10930, Cc02_g32870, Cc00_g23480, Cc05_g04970, Cc11_g02760, Cc01_g10070, Cc03_g04560, Cc08_g08880, Cc01_g07470, Cc11_g15070, Cc07_g07520, Cc08_g01190, Cc00_g18260, Cc04_g01490, Cc05_g05490, Cc00_g33680, Cc06_g15290, Cc11_g06600, Cc00_g20060, Cc05_g10630, Cc05_g04610, Cc04_g00930,
Cc10_g06540, Cc07_g14360, Cc08_g08520, Cc00_g28310, Cc10_g04880, Cc04_g07780, Cc03_g00750, Cc02_g12070, Cc02_g32670, Cc05_g11360, Cc02_g18510, Cc08_g08840, Cc07_g10720, Cc08_g01310, Cc06_g16060, Cc00_g05820, Cc07_g18220, Cc00_g12640, Cc00_g03120, Cc00_g00730, Cc05_g06540, Cc02_g16140, Cc03_g02330, Cc11_g10400, Cc07_g04980,
Cc06_g21550, Cc01_g21610, Cc08_g06560, Cc00_g10350, Cc04_g10100, Cc08_g16700, Cc03_g11680, Cc11_g09860, Cc08_g03790, Cc11_g07510, Cc05_g00310, Cc02_g06220, Cc02_g08370, Cc05_g06610, Cc06_g09920, Cc04_g15170, Cc02_g04760, Cc05_g02570, Cc02_g24670, Cc05_g12860, Cc07_g14370, Cc03_g11420, Cc06_g21630, Cc02_g06750, Cc02_g17950,
Cc05_g02790, Cc02_g33250, Cc06_g04380, Cc02_g14190, Cc03_g01200, Cc08_g00540, Cc01_g07460, Cc00_g22590, Cc06_g13950, Cc06_g12010, Cc02_g30620, Cc11_g09650, Cc11_g10880, Cc10_g04320, Cc01_g19010, Cc06_g15640, Cc10_g09990, Cc01_g00050, Cc08_g06040, Cc02_g19200, Cc06_g14760, Cc02_g03440, Cc10_g08130, Cc06_g02270, Cc02_g39660,
Cc08_g07520, Cc00_g00720, Cc00_g15290, Cc02_g06790, Cc11_g02620, Cc05_g06930, Cc00_g16150, Cc00_g10560, Cc11_g07480, Cc06_g08100, Cc09_g09230, Cc02_g16490, Cc02_g01450, Cc00_g13310, Cc11_g07260, Cc10_g01050, Cc11_g16410, Cc08_g10240, Cc09_g10440, Cc00_g24300, Cc02_g30020, Cc06_g06740, Cc01_g04610, Cc03_g09780, Cc06_g04490,
Cc10_g12100, Cc04_g13200, Cc01_g10670, Cc07_g11990, Cc09_g00520, Cc10_g09830, Cc08_g02460, Cc08_g09940, Cc03_g01500, Cc07_g12200, Cc10_g00750, Cc01_g01170, Cc00_g30580, Cc01_g14320, Cc10_g13600
